A KEGG organism pathway
Organism: Arsenophonus sp. aPb (Prokaryotes > Bacteria > Enterobacteria > Arsenophonus)
Genes are placed on KEGG's reference pathway by orthology. The organism may not use every step.
Only part of this genome's gene assignments is listed here.

Genes:
* mraY (QE177_10705): phospho-N-acetylmuramoyl-pentapeptide-transferase [K01000; EC 2.7.8.13]
* alr (QE177_11950): alanine racemase [K01775; EC 5.1.1.1]
* murF (QE177_10710): UDP-N-acetylmuramoyl-tripeptide--D-alanyl-D-alanine ligase [K01929; EC 6.3.2.10]
* murG (QE177_10690): UDP-N-acetylglucosamine--N-acetylmuramyl-(pentapeptide) pyrophosphoryl-undecaprenol N-acetylglucosamine transferase [K02563; EC 2.4.1.227]

This pathway is Vancomycin resistance - Arsenophonus sp. aPb.
KEGG pathway arse01502
Class: Human Diseases > Drug resistance: antimicrobial
